Anaplerotic Reactions in Nocardia thailandica NBRC 100428
Subsystem of EMBL GEMs Nocardia thailandica NBRC 100428, a genome-scale metabolic model of Nocardia thailandica NBRC 100428. It holds 8 reactions and 8 genes.
The model file names no subsystems; reactions are grouped by the subsystem or pathway that their identifiers have in BiGG, VMH, KEGG or MetaCyc, so a group may be only a fragment of its pathway.

reaction | equation | compartment | EC | gene rule | PMID
Isocitrate lyase | Isocitrate => Glyoxylate + Succinate | cytosol | 4.1.3.1 | WP_043658646.1 | -
Malate synthase | Acetyl-CoA + Glyoxylate + H2O => CoA + H+ + L-Malate | cytosol | 2.3.3.9 | WP_043651223.1 | -
Malic enzyme (NAD) | L-Malate + NAD+ => CO2 + NADH + Pyruvate | cytosol | 1.1.1.39 | WP_085999670.1 | -
Malic enzyme (NADP) | L-Malate + NADP+ => CO2 + NADPH + Pyruvate | cytosol | 1.1.1.40 | WP_085999670.1 | -
Inorganic diphosphatase | H2O + Diphosphate => H+ + 2 Phosphate | cytosol | 3.6.1.1 | WP_043647012.1 or WP_043657333.1 or WP_043657368.1 | -
Inorganic triphosphatase | H2O + Inorganic triphosphate => H+ + Phosphate + Diphosphate | cytosol | 3.6.1.25 | WP_043657333.1 | -
Phosphoenolpyruvate carboxylase | CO2 + H2O + Phosphoenolpyruvate => H+ + Oxaloacetate + Phosphate | cytosol | 4.1.1.31 | WP_043650631.1 | -
Phosphoenolpyruvate carboxykinase | ATP + Oxaloacetate => ADP + CO2 + Phosphoenolpyruvate | cytosol | 4.1.1.49 | WP_043659401.1 | -